Pathway: Ether lipid metabolism - Mycobacterium tuberculosis H37Rv
KEGG pathway mtv00565
Organism: Mycobacterium tuberculosis H37Rv (Prokaryotes > Bacteria > Actinomycetota > Mycobacterium)
Derived from the reference map by orthology, which does not show that the pathway is active here.
Class: Metabolism > Lipid metabolism

Reactions:
O-1-Alk-1-enyl-2-acyl-sn-glycero-3-phosphoethanolamine => 1-Alkenyl-2-acylglycerol. O-1-Alk-1-enyl-2-acyl-sn-glycero-3-phosphoethanolamine + H2O <=> 1-Alkenyl-2-acylglycerol + Ethanolamine phosphate (R07381, EC 3.1.4.3). Catalysed by phospholipase C: RVBD_1755c.
Acylglycerone phosphate => O-Alkylglycerone phosphate. Acylglycerone phosphate + Long-chain alcohol <=> O-Alkylglycerone phosphate + Long-chain acid anion (R04311, EC 2.5.1.26). Catalysed by alkyldihydroxyacetonephosphate synthase: RVBD_2251, RVBD_3107c.
